A KEGG organism pathway
Organism: Microbacterium wangruii (Prokaryotes > Bacteria > Actinomycetota > Microbacterium)
Genes are placed on KEGG's reference pathway by orthology. The organism may not use every step.
Only part of this genome's gene assignments is listed here.

[Reaction sequence 1 (genes listed for only part of it)]
Step 1: UDP => dUDP. dUDP + Thioredoxin disulfide + H2O <=> Thioredoxin + UDP (R02018, EC 1.17.4.1). Catalysed by ribonucleoside-diphosphate reductase alpha chain: nrdE (QNO26_05195); ribonucleoside-diphosphate reductase beta chain: nrdF (QNO26_05200).
Step 2: dUDP <=> dUTP. ATP + dUDP <=> ADP + dUTP (R02331, EC 2.7.4.6). Catalysed by nucleoside-diphosphate kinase: ndk (QNO26_08190).
Step 3: dUTP => dUMP. dUTP + H2O <=> dUMP + Diphosphate (R02100, EC 3.6.1.23). Catalysed by dUTP diphosphatase: dut (QNO26_07485).
Step 4: dUMP => dTMP. Reaction R02101 or R06613.
Step 5: dTMP => dTDP. ATP + dTMP <=> ADP + dTDP (R02094, EC 2.7.4.9). Catalysed by dTMP kinase: tmk (QNO26_04040).
Step 6: dTDP <=> dTTP. ATP + dTDP <=> ADP + dTTP (R02093, EC 2.7.4.6). Catalysed by nucleoside-diphosphate kinase: ndk.

[Reaction sequence 2]
Step 1: ADP => dADP. dADP + Thioredoxin disulfide + H2O <=> Thioredoxin + ADP (R02017, EC 1.17.4.1). Catalysed by ribonucleoside-diphosphate reductase alpha chain: nrdE; ribonucleoside-diphosphate reductase beta chain: nrdF.
Step 2: dADP => dATP. ATP + dADP <=> ADP + dATP (R01137, EC 2.7.4.6). Catalysed by nucleoside-diphosphate kinase: ndk.
Step 3: New starting compound: GDP => dGDP. dGDP + Thioredoxin disulfide + H2O <=> GDP + Thioredoxin (R02019, EC 1.17.4.1). Catalysed by ribonucleoside-diphosphate reductase alpha chain: nrdE; ribonucleoside-diphosphate reductase beta chain: nrdF.
Step 4: dGDP => dGTP. ATP + dGDP <=> ADP + dGTP (R01857, EC 2.7.4.6). Catalysed by nucleoside-diphosphate kinase: ndk.
Step 5: New starting compound: CDP => dCDP. dCDP + Thioredoxin disulfide + H2O <=> Thioredoxin + CDP (R02024, EC 1.17.4.1). Catalysed by ribonucleoside-diphosphate reductase alpha chain: nrdE; ribonucleoside-diphosphate reductase beta chain: nrdF.
Step 6: dCDP <=> dCTP. ATP + dCDP <=> ADP + dCTP (R02326, EC 2.7.4.6). Catalysed by nucleoside-diphosphate kinase: ndk.
Step 7: New starting compound: UDP => dUDP. Reaction R02018 (nrdE, nrdF), as in step 1 of reaction sequence 1.
Step 8: dUDP <=> dUTP. Reaction R02331 (ndk), as in step 2 of reaction sequence 1.

[Reaction sequence 3 (genes listed for only part of it)]
Step 1: UMP <=> UDP. ATP + UMP <=> ADP + UDP (R00158, EC 2.7.4.22). Catalysed by uridylate kinase: pyrH (QNO26_08545).
Step 2: UDP <=> UTP. ATP + UDP <=> ADP + UTP (R00156, EC 2.7.4.6). Catalysed by nucleoside-diphosphate kinase: ndk.
Step 3: UTP => CTP. Reaction R00571 or R00573.
Step 4: CTP <=> CDP. ATP + CDP <=> ADP + CTP (R00570, EC 2.7.4.6). Catalysed by nucleoside-diphosphate kinase: ndk.

[Further reactions]
L-Glutamine => Carbamoyl phosphate. 2 ATP + L-Glutamine + HCO3- + H2O <=> 2 ADP + Orthophosphate + L-Glutamate + Carbamoyl phosphate (R00575, EC 6.3.5.5). Catalysed by carbamoyl-phosphate synthase large subunit: carB (QNO26_07175); carbamoyl-phosphate synthase small subunit: carA (QNO26_07180).
Orotate + 5-Phospho-alpha-D-ribose 1-diphosphate <=> Orotidine 5'-phosphate. Orotidine 5'-phosphate + Diphosphate <=> Orotate + 5-Phospho-alpha-D-ribose 1-diphosphate (R01870, EC 2.4.2.10). Catalysed by orotate phosphoribosyltransferase: pyrE (QNO26_00940).
Orotidine 5'-phosphate => UMP. Orotidine 5'-phosphate <=> UMP + CO2 (R00965, EC 4.1.1.23). Catalysed by orotidine-5'-phosphate decarboxylase: pyrF (QNO26_07170).
Uracil => UMP. UMP + Diphosphate <=> Uracil + 5-Phospho-alpha-D-ribose 1-diphosphate (R00966, EC 2.4.2.9). Catalysed by uracil phosphoribosyltransferase: upp (QNO26_02725); pyrimidine operon attenuation protein / uracil phosphoribosyltransferase: pyrR (QNO26_07200).
UMP => Uridine. UMP + H2O <=> Uridine + Orthophosphate (R00963, EC 3.1.3.5). Catalysed by 5'-nucleotidase: QNO26_00950; 5'/3'-nucleotidase: QNO26_02105.
dUMP => dUDP. ATP + dUMP <=> ADP + dUDP (R02098, EC 2.7.4.9). Catalysed by dTMP kinase: tmk.
dUMP => Deoxyuridine. dUMP + H2O <=> Deoxyuridine + Orthophosphate (R02102, EC 3.1.3.5). Catalysed by 5'-nucleotidase: QNO26_00950; 5'/3'-nucleotidase: QNO26_02105.
Deoxyuridine => dUMP. ATP + Deoxyuridine <=> ADP + dUMP (R02099, EC 2.7.1.21). Catalysed by thymidine kinase: QNO26_03945.
dTMP => Thymidine. dTMP + H2O <=> Thymidine + Orthophosphate (R01569, EC 3.1.3.5). Catalysed by 5'-nucleotidase: QNO26_00950; 5'/3'-nucleotidase: QNO26_02105.
Thymidine => dTMP. ATP + Thymidine <=> ADP + dTMP (R01567, EC 2.7.1.21). Catalysed by thymidine kinase: QNO26_03945.
CMP => Cytidine. CMP + H2O <=> Cytidine + Orthophosphate (R00511, EC 3.1.3.5). Catalysed by 5'-nucleotidase: QNO26_00950; 5'/3'-nucleotidase: QNO26_02105.
CMP <=> CDP. ATP + CMP <=> ADP + CDP (R00512, EC 2.7.4.25). Catalysed by CMP/dCMP kinase: cmk (QNO26_10175).
dCMP => Deoxycytidine. dCMP + H2O <=> Deoxycytidine + Orthophosphate (R01664, EC 3.1.3.5). Catalysed by 5'-nucleotidase: QNO26_00950; 5'/3'-nucleotidase: QNO26_02105.
dCMP <=> dCDP. ATP + dCMP <=> ADP + dCDP (R01665, EC 2.7.4.25). Catalysed by CMP/dCMP kinase: cmk.
2'-Deoxy-5-hydroxymethylcytidine-5'-diphosphate => 2'-Deoxy-5-hydroxymethylcytidine-5'-triphosphate. 2'-Deoxy-5-hydroxymethylcytidine-5'-diphosphate + ATP <=> 2'-Deoxy-5-hydroxymethylcytidine-5'-triphosphate + ADP (R00139, EC 2.7.4.6). Catalysed by nucleoside-diphosphate kinase: ndk.
dCTP => dUTP. dCTP + H2O <=> dUTP + Ammonia (R02325, EC 3.5.4.13). Catalysed by dCTP deaminase: dcd (QNO26_13795).
3'-UMP => Uridine. 3'-UMP + H2O <=> Uridine + Orthophosphate (R01877, EC 3.1.3.6). Catalysed by 5'/3'-nucleotidase: QNO26_02105.
3'-CMP => Cytidine. 3'-CMP + H2O <=> Cytidine + Orthophosphate (R02370, EC 3.1.3.6). Catalysed by 5'/3'-nucleotidase: QNO26_02105.

This pathway is Pyrimidine metabolism - Microbacterium wangruii.
KEGG pathway mwn00240
Class: Metabolism > Nucleotide metabolism

[Modules complete in this genome]
Deoxyribonucleotide biosynthesis, ADP/GDP/CDP/UDP => dATP/dGTP/dCTP/dUTP (M00053)
Pyrimidine deoxyribonucleotide biosynthesis, UDP => dTTP (M00938)
